# MAPK signaling pathway - Apteryx rowi (Okarito brown kiwi)
KEGG pathway arow04010
Organism: Apteryx rowi (Okarito brown kiwi) (Eukaryotes > Animals > Birds > Palaeognathae)
The steps and any description are KEGG's general ones. This genome's genes are matched to them by orthology.
Class: Environmental Information Processing > Signal transduction

The mitogen-activated protein kinase (MAPK) cascade is a highly conserved module that is involved in various cellular functions, including cell proliferation, differentiation and migration. Mammals express at least four distinctly regulated groups of MAPKs, extracellular signal-related kinases (ERK)-1/2, Jun amino-terminal kinases (JNK1/2/3), p38 proteins (p38alpha/beta/gamma/delta) and ERK5, that are activated by specific MAPKKs: MEK1/2 for ERK1/2, MKK3/6 for the p38, MKK4/7 (JNKK1/2) for the JNKs, and MEK5 for ERK5. Each MAPKK, however, can be activated by more than one MAPKKK, increasing the complexity and diversity of MAPK signalling. Presumably each MAPKKK confers responsiveness to distinct stimuli. For example, activation of ERK1/2 by growth factors depends on the MAPKKK c-Raf, but other MAPKKKs may activate ERK1/2 in response to pro-inflammatory stimuli.

## Interactions and regulation (reference wiring, genes placed by orthology)
- 3',5'-Cyclic AMP activates RAPGEF2 and PRKACB/112966442 [PKA].
- RAPGEF2 activates HRAS group (HRAS, KRAS, NRAS, RRAS2, MRAS, 112964650 [KRAS]).
- HRAS group activates BRAF and RAF1.
- HRAS group is linked to MAP3K1 (relation type not given).
- RAF1 phosphorylates MAP2K1 and MAP2K2.
- MAP2K2 phosphorylates MAPK1.
- MAPK1 binds LAMTOR3.
- MAPK1 phosphorylates MAPT, STMN1, PLA2G4A group (PLA2G4A, 112964020 [PLA2G4], 112964026 [PLA2G4], 112964030 [PLA2G4], 112964031 [PLA2G4], 112964046 [PLA2G4], 112964047 [PLA2G4], 112964048 [PLA2G4], 112964049 [PLA2G4], 112964063 [PLA2G4]), MKNK1/MKNK2, RPS6KA1 group (RPS6KA1, RPS6KA3, RPS6KA2, 112966232 [RPS6KA]), ELK4 and the complex of MYC + MAX.
- LAMTOR3 binds MAP2K1 and MAP2K2.
- MAP2K1 phosphorylates MAPK1.
- RPS6KA1 group phosphorylates ATF4.
- MKNK1/MKNK2 phosphorylates ATF4.
- BRAF phosphorylates MAP2K1 and MAP2K2.
- MAP3K1 phosphorylates CHUK/IKBKB/112977217 [IKBKA], MAP2K4, MAP2K1 and MAP2K2.
- CHUK/IKBKB/112977217 [IKBKA] acts indirectly on NFKB1/NFKB2/RELB.
- MAP2K4 binds MAPK8IP3, CRKL/CRK and ARRB1.
- MAP2K4 phosphorylates MAPK8/MAPK9/MAPK10.
- MAPK8IP3 binds MAP3K1.
- MAPK8/MAPK9/MAPK10 binds MAPK8IP3 and CRKL/CRK.
- MAPK8/MAPK9/MAPK10 phosphorylates JUN/FOS and JUND.
- MAPK8/MAPK9/MAPK10 inhibits NFATC1 and NFATC3 by phosphorylation.
- PRKACB/112966442 [PKA] phosphorylates RAP1A/RAP1B.
- RAP1A/RAP1B activates BRAF.
- Diacylglycerol activates PRKCA/PRKCB and PRKACB/112966442 [PKA].
- PRKCA/PRKCB phosphorylates HRAS group and RAF1.
- CACNA1A group (CACNA1A, CACNA1B, CACNA1C, CACNA1D, CACNA1E, CACNA1G, CACNA1H, CACNA1I, CACNA2D1, CACNA2D2, CACNA2D4, CACNB1, CACNB2, CACNB4, CACNG1, CACNG2, CACNG3, CACNG4, CACNG5, 112972618 [CACNA1F], 112961842 [CACNA1S], 112971748 [CACNA2D3], 112960856 [CACNB3]) is linked to RASGRF1/RASGRF2 and RASGRP1/RASGRP3/112967180 [RASGRP2] via Calcium cation.
- RASGRP1/RASGRP3/112967180 [RASGRP2] activates HRAS group.
- RASGRF1/RASGRF2 activates HRAS group.
- EGF group (EGF, TGFA, AREG, FGF1, FGF2, FGF18, FGF9, FGF16, FGF10, FGF6, FGF3, FGF20, FGF5, FGF17, FGF8, FGF7, FGF19, FGF23, NGF, BDNF, NTF3, INS, IGF1, IGF2, PDGFA, PDGFB, PDGFD, PDGFC, CSF1, KITLG, VEGFA, PGF, VEGFD, VEGFC, HGF, ANGPT1, ANGPT2, ANGPT4, EFNA5, EFNA2, EFNA1, GDNF, NRTN, ARTN, 112977616 [EREG], 112973264 [EFNA], 112973265 [EFNA]) activates EGFR group (EGFR, ERBB2, ERBB4, FGFR1, FGFR2, FGFR3, FGFR4, NGFR, NTRK1, NTRK2, INSR, IGF1R, PDGFRA, PDGFRB, CSF1R, KIT, FLT3, FLT1, FLT4, KDR, MET, TEK, EPHA2, RET, 112977400 [NGFR], 112975755 [FLT1]).
- GNA12/GNG12 activates RASA2.
- RASA2 inhibits HRAS group.
- SOS2/SOS1 binds GRB2.
- SOS2/SOS1 activates HRAS group.
- GRB2 binds EGFR group.
- NF1 inhibits HRAS group.
- RASA1 inhibits HRAS group.
- PTPRR group (PTPRR, PTPN5, PTPN7, DUSP3) inhibits MAPK1 by dephosphorylation.
- DUSP1 group (DUSP1, DUSP16, DUSP8, DUSP5, DUSP4, DUSP7, DUSP6, DUSP10) inhibits MAPK1 by dephosphorylation.
- HSPA8/112971144 [HSPA1_6_8] inhibits MAPK8/MAPK9/MAPK10.
- PPP3CA group (PPP3CA, PPP3CB, PPP3CC, PPP3R1) dephosphorylates NFATC1 and NFATC3.
- The complex of SRF + ELK4 induces expression of FOS.
- SRF binds ELK4.
- RAC1 group (RAC1, CDC42, RAC2, RAC3) activates MAP3K1 and PAK1/PAK2.
- PAK1/PAK2 phosphorylates MAP3K2/MAP3K3/112969323 [MAP3K3].
- NRK/MAP4K4 phosphorylates MAP3K1.
- MAP4K3 phosphorylates MAP3K1.
- MAP3K9/MAP3K21/112961750 [MAP3K10] phosphorylates 112964469 [MAP2K7].
- 112964469 [MAP2K7] binds MAPK8IP3.
- 112964469 [MAP2K7] phosphorylates MAPK8/MAPK9/MAPK10.
- MAP3K8 phosphorylates MAP3K14, CHUK/IKBKB/112977217 [IKBKA], MAP2K1 and MAP2K2.
- MAP3K14 acts indirectly on NFKB1/NFKB2/RELB.
- MAP3K14 phosphorylates CHUK/IKBKB/112977217 [IKBKA].
- PPM1A inhibits 112974370 [MAP2K3], MAP2K6, 112964469 [MAP2K7] and MAP2K4 by dephosphorylation.
- MAP2K6 phosphorylates MAPK13 group (MAPK13, MAPK14, MAPK11, MAPK12).
- MAPK13 group phosphorylates ATF2, ELK4, DDIT3, MAX, MEF2C, MAPKAPK5, MAPKAPK2/MAPKAPK3, RPS6KA5 and CDC25B.
- RPS6KA5 phosphorylates ATF4.
- MAPKAPK2/MAPKAPK3 phosphorylates HSPB1 and ATF4.
- MAPKAPK5 phosphorylates HSPB1.
- 112974370 [MAP2K3] phosphorylates MAPK13 group.
- MAPK8IP1/MAPK8IP2 binds MAPK8/MAPK9/MAPK10 and 112964469 [MAP2K7].
- DUSP16 group (DUSP16, DUSP8, DUSP5, DUSP4, DUSP7, DUSP10) inhibits MAPK8/MAPK9/MAPK10 and MAPK13 group by dephosphorylation.
- MECOM inhibits MAPK8/MAPK9/MAPK10.
- 112975327 [IL1B] activates IL1RAP/112966181 [IL1R1].
- IL1RAP/112966181 [IL1R1] activates MYD88.
- MYD88 activates IRAK4.
- IRAK4 indirectly activates TRAF6.
- TRAF6 binds 112965723 [MAP3K7IP1].
- 112965723 [MAP3K7IP1] activates MAP3K7.
- MAP3K7 phosphorylates MAP3K14, CHUK/IKBKB/112977217 [IKBKA], 112974370 [MAP2K3], MAP2K6 and NLK.
- FASLG activates FAS.
- FAS activates DAXX.
- DAXX activates MAP3K5.
- MAP3K5 phosphorylates 112974370 [MAP2K3] and MAP2K6.
- TGFB2/TGFB3/112965764 [TGFB1] activates TGFBR2/TGFBR1/112976316 [TGFBR2].
- TGFBR2/TGFBR1/112976316 [TGFBR2] activates DAXX.
- TNFRSF1A is linked to TRADD (relation type not given).
- TRADD activates TRAF2.
- TRADD indirectly activates CASP3.
- CASP3 activates STK4/112961605 [STK3], PAK1/PAK2 and MAP3K1.
- TRAF2 activates MAP3K5, MAP3K1 and 112965723 [MAP3K7IP1].
- MAP3K13 phosphorylates 112964469 [MAP2K7].
- MAP3K20 phosphorylates 112964469 [MAP2K7].
- MAP3K6 phosphorylates 112974370 [MAP2K3] and MAP2K6.
- AKT1/AKT2/AKT3 inhibits MAP3K5 and MAP2K4 by phosphorylation.
- PTPRR group inhibits MAPK8/MAPK9/MAPK10 and MAPK13 group by dephosphorylation.
- GADD45A/GADD45B/GADD45G activates MAP3K4.
- MAP3K4 activates 112974370 [MAP2K3] and MAP2K6 by phosphorylation.
- TAB2 binds TRAF6.
- TAB2 activates MAP3K7.
- TAOK3/TAOK1 activates 112974370 [MAP2K3] and MAP2K6 by phosphorylation.
- 112965143 [PPP5C] inhibits MAP3K5 by dephosphorylation.
- MAP2K5 phosphorylates MAPK7.
- MAPK7 phosphorylates NR4A1.

## Genes
- CACNA1A (112961757): voltage-dependent P/Q-type calcium channel subunit alpha-1A [K04344, K04849]
- CACNA1B (112962989): voltage-dependent N-type calcium channel subunit alpha-1B [K04849]
- CACNA1C (112968301): LOW QUALITY PROTEIN: voltage-dependent L-type calcium channel subunit alpha-1C [K04850]
- CACNA1D (112971310): voltage-dependent L-type calcium channel subunit alpha-1D isoform X1 [K04851]
- CACNA1E (112975056): voltage-dependent R-type calcium channel subunit alpha-1E isoform X1 [K04852]
- 112972618: LOW QUALITY PROTEIN: voltage-dependent L-type calcium channel subunit alpha-1D-like [K04853]
- CACNA1G (112977810): voltage-dependent T-type calcium channel subunit alpha-1G [K04854]
- CACNA1H (112974282): voltage-dependent T-type calcium channel subunit alpha-1H [K04855]
- CACNA1I (112965740): voltage-dependent T-type calcium channel subunit alpha-1I [K04856]
- 112961842: voltage-dependent L-type calcium channel subunit alpha-1S-like [K04857]
- CACNA2D1 (112967579): voltage-dependent calcium channel subunit alpha-2/delta-1 [K04858]
- CACNA2D2 (112972975): voltage-dependent calcium channel subunit alpha-2/delta-2 isoform X1 [K04859]
- 112971748: voltage-dependent calcium channel subunit alpha-2/delta-3 [K04860]
- CACNA2D4 (112968272): voltage-dependent calcium channel subunit alpha-2/delta-4 [K04861]
- CACNB1 (112969533): voltage-dependent L-type calcium channel subunit beta-1 [K04862]
- CACNB2 (112969079): voltage-dependent L-type calcium channel subunit beta-2 [K04863]
- 112960856: voltage-dependent L-type calcium channel subunit beta-3-like [K04864]
- CACNB4 (112962267): voltage-dependent L-type calcium channel subunit beta-4 isoform X1 [K04865]
- CACNG1 (112966932): voltage-dependent calcium channel gamma-1 subunit [K04866]
- CACNG2 (112971484): voltage-dependent calcium channel gamma-2 subunit [K04867]
- CACNG3 (112975045): voltage-dependent calcium channel gamma-3 subunit [K04868]
- CACNG4 (112966988): voltage-dependent calcium channel gamma-4 subunit [K04869]
- CACNG5 (112966904): voltage-dependent calcium channel gamma-5 subunit [K04870]
- 112966442: cAMP-dependent protein kinase catalytic subunit alpha-like [K04345; EC 2.7.11.11]
- PRKACB (112961880): cAMP-dependent protein kinase catalytic subunit beta [K04345; EC 2.7.11.11]
- PRKCA (112966930): protein kinase C alpha type [K02677; EC 2.7.11.13]
- PRKCB (112975652): protein kinase C beta type isoform X1 [K19662; EC 2.7.11.13]
- GNA12 (112974274): guanine nucleotide-binding protein subunit alpha-12 isoform X1 [K04346]
- GNG12 (112970312): guanine nucleotide-binding protein G(I)/G(S)/G(O) subunit gamma-12 [K04347]
- PPP3CA (112972235): serine/threonine-protein phosphatase 2B catalytic subunit alpha isoform isoform X1 [K04348; EC 3.1.3.16]
- PPP3CB (112961005): serine/threonine-protein phosphatase 2B catalytic subunit beta isoform isoform X1 [K04348; EC 3.1.3.16]
- PPP3CC (112973655): serine/threonine-protein phosphatase 2B catalytic subunit gamma isoform isoform X1 [K04348; EC 3.1.3.16]
- PPP3R1 (112973209): calcineurin subunit B type 1 isoform X1 [K06268]
- RASGRF1 (112963562): ras-specific guanine nucleotide-releasing factor 1 [K04349]
- RASGRF2 (112968327): ras-specific guanine nucleotide-releasing factor 2 [K12326]
- RASGRP1 (112966178): RAS guanyl-releasing protein 1 isoform X1 [K04350]
- 112967180: RAS guanyl-releasing protein 2-like [K12361]
- RASGRP3 (112973411): ras guanyl-releasing protein 3 isoform X1 [K12362]
- RAPGEF2 (112963819): rap guanine nucleotide exchange factor 2 isoform X1 [K08018]
- NF1 (112968219): neurofibromin isoform X1 [K08052]
- RASA1 (112966832): ras GTPase-activating protein 1 [K04352]
- RASA2 (112976115): ras GTPase-activating protein 2 isoform X1 [K08053]
- RAP1A (112971578): ras-related protein Rap-1A [K04353]
- RAP1B (112970437): ras-related protein Rap-1b [K07836]
- EGF (112972475): pro-epidermal growth factor [K04357]
- TGFA (112973627): protransforming growth factor alpha [K08774]
- 112977616: proepiregulin-like [K09784]
- AREG (112977641): amphiregulin [K09782]
- FGF1 (112964827): fibroblast growth factor 1 isoform X1 [K18496]
- FGF2 (112973481): fibroblast growth factor 2 [K18497]
- FGF18 (112963859): fibroblast growth factor 18 [K04358]
- FGF9 (112969919): fibroblast growth factor 9 [K04358]
- FGF16 (112975802): fibroblast growth factor 16 [K04358]
- FGF10 (112964634): fibroblast growth factor 10 [K04358]
- FGF6 (112971505): fibroblast growth factor 6 [K04358]
- FGF3 (112977243): fibroblast growth factor 3 [K04358]
- FGF20 (112972100): fibroblast growth factor 20 [K04358]
- FGF5 (112973584): fibroblast growth factor 5 [K04358]
- FGF17 (112973681): fibroblast growth factor 17 isoform X1 [K04358]
- FGF8 (112967892): fibroblast growth factor 8 isoform X1 [K04358]
- FGF7 (112963507): fibroblast growth factor 7 [K04358]
- FGF19 (112977244): fibroblast growth factor 19 [K22603]
- FGF23 (112971498): fibroblast growth factor 23 [K22428]
- NGF (112971631): beta-nerve growth factor [K02582]
- BDNF (112969631): brain-derived neurotrophic factor isoform X1 [K04355]
- NTF3 (112973579): neurotrophin-3 [K04356]
- INS (112972450): insulin [K04526]
- IGF1 (112974679): insulin-like growth factor I [K05459]
- IGF2 (112972443): insulin-like growth factor II [K13769]
- PDGFA (112974232): platelet-derived growth factor subunit A [K04359]
- PDGFB (112965741): platelet-derived growth factor subunit B [K17386]
- PDGFD (112976560): platelet-derived growth factor D [K05450]
- PDGFC (112976710): platelet-derived growth factor C [K05450]
- CSF1 (112961471): macrophage colony-stimulating factor 1 [K05453]
- KITLG (112973426): kit ligand isoform X1 [K05461]
- VEGFA (112973390): vascular endothelial growth factor A isoform X1 [K05448]
- PGF (112960520): placenta growth factor [K16859]
- VEGFD (112976186): vascular endothelial growth factor D [K05449]
- VEGFC (112966789): vascular endothelial growth factor C isoform X1 [K05449]
- HGF (112967578): hepatocyte growth factor [K05460]
- ANGPT1 (112972871): angiopoietin-1 [K05465]
- ANGPT2 (112977049): angiopoietin-2 isoform X1 [K05466]
- ANGPT4 (112967177): angiopoietin-4 [K05467]
- EFNA5 (112964332): ephrin-A5 [K05462]
- EFNA2 (112965644): ephrin-A2 [K05462]
- EFNA1 (112973229): ephrin-A1 [K05462]
- 112973264: ephrin-A4-like [K05462]
- 112973265: ephrin-A3-like [K05462]
- GDNF (112976250): glial cell line-derived neurotrophic factor isoform X1 [K05452]
- NRTN (112972302): neurturin [K25414]
- ARTN (112975964): artemin [K25415]
- EGFR (112970678): epidermal growth factor receptor [K04361; EC 2.7.10.1]
- ERBB2 (112969537): receptor tyrosine-protein kinase erbB-2 [K05083; EC 2.7.10.1]
- ERBB4 (112976707): receptor tyrosine-protein kinase erbB-4 [K05085; EC 2.7.10.1]
- FGFR1 (112965467): fibroblast growth factor receptor 1 [K04362; EC 2.7.10.1]
- FGFR2 (112965209): fibroblast growth factor receptor 2 isoform X1 [K05093; EC 2.7.10.1]
- FGFR3 (112965516): fibroblast growth factor receptor 3 [K05094; EC 2.7.10.1]
- FGFR4 (112964723): fibroblast growth factor receptor 4 isoform X1 [K05095; EC 2.7.10.1]
- 112977400: tumor necrosis factor receptor superfamily member 16-like [K02583]
- NGFR (112969037): tumor necrosis factor receptor superfamily member 16 [K02583]
- NTRK1 (112969974): high affinity nerve growth factor receptor [K03176; EC 2.7.10.1]
- NTRK2 (112976815): BDNF/NT-3 growth factors receptor [K04360; EC 2.7.10.1]
- INSR (112966718): insulin receptor [K04527; EC 2.7.10.1]
- IGF1R (112970160): insulin-like growth factor 1 receptor isoform X1 [K05087; EC 2.7.10.1]
- PDGFRA (112974613): platelet-derived growth factor receptor alpha [K04363; EC 2.7.10.1]
- PDGFRB (112964785): platelet-derived growth factor receptor beta [K05089; EC 2.7.10.1]
- CSF1R (112964855): macrophage colony-stimulating factor 1 receptor [K05090; EC 2.7.10.1]
- KIT (112974611): mast/stem cell growth factor receptor Kit [K05091; EC 2.7.10.1]
- FLT3 (112970195): receptor-type tyrosine-protein kinase FLT3 [K05092; EC 2.7.10.1]
- 112975755: vascular endothelial growth factor receptor kdr-like [K05096; EC 2.7.10.1]
- FLT1 (112970206): vascular endothelial growth factor receptor 1 [K05096; EC 2.7.10.1]
- FLT4 (112964877): vascular endothelial growth factor receptor 3 isoform X1 [K05097; EC 2.7.10.1]
- KDR (112974609): vascular endothelial growth factor receptor 2 [K05098; EC 2.7.10.1]
- MET (112965492): hepatocyte growth factor receptor [K05099; EC 2.7.10.1]
- TEK (112972336): angiopoietin-1 receptor isoform X1 [K05121; EC 2.7.10.1]
- EPHA2 (112977482): ephrin type-A receptor 2 [K05103; EC 2.7.10.1]
- RET (112973047): proto-oncogene tyrosine-protein kinase receptor Ret [K05126; EC 2.7.10.1]
- GRB2 (112977701): growth factor receptor-bound protein 2 isoform X1 [K04364]
- SOS2 (112961175): son of sevenless homolog 2 [K03099]
- SOS1 (112973187): son of sevenless homolog 1 isoform X1 [K03099]
- HRAS (112962697): GTPase HRas [K02833]
- 112964650: GTPase HRas-like [K07827]
- KRAS (112966580): GTPase KRas isoform X1 [K07827]
- NRAS (112971673): GTPase NRas isoform X1 [K07828]
- RRAS2 (112968480): ras-related protein R-Ras2 isoform X1 [K07830]
- MRAS (112973849): ras-related protein M-Ras isoform X1 [K07831]
- BRAF (112974680): serine/threonine-protein kinase B-raf isoform X1 [K04365; EC 2.7.11.1]
- RAF1 (112966394): RAF proto-oncogene serine/threonine-protein kinase isoform X1 [K04366; EC 2.7.11.1]
- MAP2K1 (112970007): dual specificity mitogen-activated protein kinase kinase 1 isoform X1 [K04368; EC 2.7.12.2]
- MAP2K2 (112972305): dual specificity mitogen-activated protein kinase kinase 2 [K04369; EC 2.7.12.2]
- LAMTOR3 (112972225): ragulator complex protein LAMTOR3 [K04370]
- MAPK1 (112978378): mitogen-activated protein kinase 1 isoform X1 [K04371; EC 2.7.11.24]
- MKNK1 (112976042): MAP kinase-interacting serine/threonine-protein kinase 1 isoform X1 [K04372; EC 2.7.11.1]
- MKNK2 (112971277): MAP kinase-interacting serine/threonine-protein kinase 2 [K04372; EC 2.7.11.1]
- RPS6KA1 (112964411): ribosomal protein S6 kinase alpha-1 isoform X1 [K04373; EC 2.7.11.1]
- RPS6KA3 (112964575): ribosomal protein S6 kinase alpha-3 isoform X1 [K04373; EC 2.7.11.1]
- 112966232: ribosomal protein S6 kinase alpha-6 isoform X1 [K04373; EC 2.7.11.1]
- RPS6KA2 (112968122): LOW QUALITY PROTEIN: ribosomal protein S6 kinase alpha-2 [K04373; EC 2.7.11.1]
- ATF4 (112965719): cyclic AMP-dependent transcription factor ATF-4 [K04374]
- ELK4 (112971691): ETS domain-containing protein Elk-4 [K04376]
- MYC (112971811): myc proto-oncogene protein [K04377]
- SRF (112974415): serum response factor isoform X1 [K04378]
- FOS (112960526): proto-oncogene c-Fos [K04379]
- MAPT (112962761): microtubule-associated protein tau isoform X1 [K04380]
- STMN1 (112964408): stathmin [K04381]
- 112964020: cytosolic phospholipase A2 zeta-like isoform X1 [K16342; EC 3.1.1.4]
- 112964026: cytosolic phospholipase A2 beta-like [K16342; EC 3.1.1.4]
- 112964030: cytosolic phospholipase A2 epsilon-like [K16342; EC 3.1.1.4]
- 112964031: cytosolic phospholipase A2 epsilon-like [K16342; EC 3.1.1.4]
- 112964046: cytosolic phospholipase A2 epsilon-like [K16342; EC 3.1.1.4]
- 112964047: cytosolic phospholipase A2 epsilon-like [K16342; EC 3.1.1.4]
- 112964048: cytosolic phospholipase A2 epsilon-like [K16342; EC 3.1.1.4]
- 112964049: cytosolic phospholipase A2 epsilon-like [K16342; EC 3.1.1.4]
- 112964063: cytosolic phospholipase A2 zeta-like [K16342; EC 3.1.1.4]
- PLA2G4A (112964574): cytosolic phospholipase A2 [K16342; EC 3.1.1.4]
- 112975327: interleukin-1 beta-like isoform X1 [K04519]
- 112965764: transforming growth factor beta-1-like [K13375]
- TGFB2 (112977002): transforming growth factor beta-2 [K13376]
- TGFB3 (112961699): transforming growth factor beta-3 [K13377]
- TNFRSF1A (112965943): tumor necrosis factor receptor superfamily member 1A [K03158]
- 112966181: interleukin-1 receptor type 1-like isoform X1 [K04386]
- IL1RAP (112968552): interleukin-1 receptor accessory protein isoform X1 [K04723]
- TGFBR1 (112977184): TGF-beta receptor type-1 [K04674; EC 2.7.11.30]
- 112976316: TGF-beta receptor type-2-like [K04388; EC 2.7.11.30]
- TGFBR2 (112965329): TGF-beta receptor type-2 [K04388; EC 2.7.11.30]
- FASLG (112977130): tumor necrosis factor ligand superfamily member 6 [K04389]
- FAS (112975229): tumor necrosis factor receptor superfamily member 6 [K04390]
- RAC1 (112974255): ras-related C3 botulinum toxin substrate 1 [K04392]
- RAC2 (112969352): ras-related C3 botulinum toxin substrate 2 isoform X1 [K07860]
- RAC3 (112974771): ras-related C3 botulinum toxin substrate 3 [K07861]
- CDC42 (112966852): cell division control protein 42 homolog [K04393]
- TRADD (112976683): tumor necrosis factor receptor type 1-associated DEATH domain protein [K03171]
- CASP3 (112974750): caspase-3 isoform X1 [K02187; EC 3.4.22.56]
- TRAF2 (112969740): TNF receptor-associated factor 2 isoform X1 [K03173; EC 2.3.2.27]
- DAXX (112962961): death domain-associated protein 6 [K02308]
- MYD88 (112978275): myeloid differentiation primary response protein MyD88 [K04729]
- IRAK4 (112976393): interleukin-1 receptor-associated kinase 4 isoform X1 [K04733; EC 2.7.11.1]
- TRAF6 (112960908): TNF receptor-associated factor 6 [K03175; EC 2.3.2.27]
- GADD45A (112970271): growth arrest and DNA damage-inducible protein GADD45 alpha [K04402]
- GADD45B (112965635): growth arrest and DNA damage-inducible protein GADD45 beta [K04402]
- GADD45G (112978212): growth arrest and DNA damage-inducible protein GADD45 gamma [K04402]
- 112965723: TGF-beta-activated kinase 1 and MAP3K7-binding protein 1 isoform X1 [K04403]
- TAB2 (112974544): TGF-beta-activated kinase 1 and MAP3K7-binding protein 2 [K04404]
- MAP4K3 (112973149): mitogen-activated protein kinase kinase kinase kinase 3 isoform X1 [K04406; EC 2.7.11.1]
- NRK (112963706): nik-related protein kinase [K04407; EC 2.7.11.1]
- MAP4K4 (112966329): mitogen-activated protein kinase kinase kinase kinase 4 [K04407; EC 2.7.11.1]
- PAK1 (112972081): serine/threonine-protein kinase PAK 1 [K04409; EC 2.7.11.1]
- PAK2 (112972247): serine/threonine-protein kinase PAK 2 isoform X1 [K04410; EC 2.7.11.1]
- STK4 (112971396): serine/threonine-protein kinase 4 isoform X1 [K04411]
- 112961605: serine/threonine-protein kinase 3-like [K04412]
- MAP3K8 (112963216): mitogen-activated protein kinase kinase kinase 8 isoform X1 [K04415; EC 2.7.11.25]
- MAP3K1 (112970357): mitogen-activated protein kinase kinase kinase 1 [K04416; EC 2.7.11.25]
- MAP3K2 (112972018): mitogen-activated protein kinase kinase kinase 2 isoform X1 [K04420; EC 2.7.11.25]
- MAP3K3 (112962749): mitogen-activated protein kinase kinase kinase 3 isoform X1 [K04421; EC 2.7.11.25]
- 112969323: mitogen-activated protein kinase kinase kinase 3-like isoform X1 [K04421; EC 2.7.11.25]
- MAP3K9 (112972356): mitogen-activated protein kinase kinase kinase 9 [K04417; EC 2.7.11.25]
- 112961750: mitogen-activated protein kinase kinase kinase 10-like [K04418; EC 2.7.11.25]
- MAP3K21 (112964547): mitogen-activated protein kinase kinase kinase 21 [K17534; EC 2.7.11.25]
- MAP3K13 (112970782): mitogen-activated protein kinase kinase kinase 13 isoform X1 [K04422; EC 2.7.11.25]
- MAP3K20 (112963930): mitogen-activated protein kinase kinase kinase 20 isoform X1 [K04424; EC 2.7.11.25]
- MAP3K6 (112964376): mitogen-activated protein kinase kinase kinase 6 [K04425; EC 2.7.11.25]
- MAP3K5 (112977195): LOW QUALITY PROTEIN: mitogen-activated protein kinase kinase kinase 5 [K04426; EC 2.7.11.25]
- MAP3K7 (112963613): mitogen-activated protein kinase kinase kinase 7 isoform X1 [K04427; EC 2.7.11.25]
- MAP3K4 (112966410): mitogen-activated protein kinase kinase kinase 4 isoform X1 [K04428; EC 2.7.11.25]
- TAOK3 (112970545): serine/threonine-protein kinase TAO3 isoform X1 [K04429; EC 2.7.11.1]
- TAOK1 (112960680): serine/threonine-protein kinase TAO1 [K04429; EC 2.7.11.1]
- MAP2K4 (112970862): dual specificity mitogen-activated protein kinase kinase 4 isoform X1 [K04430; EC 2.7.12.2]
- 112964469: uncharacterized protein LOC112964469 [K04431; EC 2.7.12.2]
- 112974370: dual specificity mitogen-activated protein kinase kinase 3 isoform X1 [K04432; EC 2.7.12.2]
- MAP2K6 (112966967): dual specificity mitogen-activated protein kinase kinase 6 [K04433; EC 2.7.12.2]
- MAPK8IP1 (112966110): C-Jun-amino-terminal kinase-interacting protein 1 [K04434]
- MAPK8IP2 (112968681): C-Jun-amino-terminal kinase-interacting protein 2 [K04435]
- MAPK8IP3 (112968884): C-Jun-amino-terminal kinase-interacting protein 3 isoform X1 [K04436]
- CRKL (112970583): crk-like protein [K04438]
- CRK (112960674): adapter molecule crk isoform X1 [K04438]
- ARRB1 (112972592): beta-arrestin-1 isoform X1 [K04439]
- MAPK8 (112963855): mitogen-activated protein kinase 8 [K04440; EC 2.7.11.24]
- MAPK9 (112964950): mitogen-activated protein kinase 9 isoform X1 [K04440; EC 2.7.11.24]
- MAPK10 (112967355): mitogen-activated protein kinase 10 isoform X1 [K04440; EC 2.7.11.24]
- MAPK13 (112961437): mitogen-activated protein kinase 13 isoform X1 [K04441; EC 2.7.11.24]
- MAPK14 (112961439): mitogen-activated protein kinase 14 isoform X1 [K04441; EC 2.7.11.24]
- MAPK11 (112973525): mitogen-activated protein kinase 11 isoform X1 [K04441; EC 2.7.11.24]
- MAPK12 (112973531): mitogen-activated protein kinase 12 [K04441; EC 2.7.11.24]
- MAPKAPK5 (112963326): MAP kinase-activated protein kinase 5 isoform X1 [K04442; EC 2.7.11.1]
- MAPKAPK2 (112971664): MAP kinase-activated protein kinase 2 [K04443; EC 2.7.11.1]
- MAPKAPK3 (112960622): MAP kinase-activated protein kinase 3 isoform X1 [K04444; EC 2.7.11.1]
- RPS6KA5 (112972729): ribosomal protein S6 kinase alpha-5 isoform X1 [K04445; EC 2.7.11.1]
- CDC25B (112968380): M-phase inducer phosphatase 2 [K05866; EC 3.1.3.48]
- NFATC1 (112972775): nuclear factor of activated T-cells, cytoplasmic 1 isoform X1 [K04446]
- NFATC3 (112967533): nuclear factor of activated T-cells, cytoplasmic 3 isoform X1 [K17333]
- JUN (112967663): transcription factor AP-1 [K04448]
- JUND (112966738): transcription factor jun-D [K04449]
- ATF2 (112970626): cyclic AMP-dependent transcription factor ATF-2 isoform X1 [K04450]
- DDIT3 (112962410): DNA damage-inducible transcript 3 protein [K04452]
- MAX (112971564): protein max [K04453]
- MEF2C (112966853): myocyte-specific enhancer factor 2C isoform X1 [K04454]
- HSPB1 (112965006): heat shock protein beta-1 [K04455]
- AKT1 (112970977): RAC-alpha serine/threonine-protein kinase isoform X1 [K04456; EC 2.7.11.1]
- AKT2 (112960994): RAC-beta serine/threonine-protein kinase [K04456; EC 2.7.11.1]
- AKT3 (112973733): RAC-gamma serine/threonine-protein kinase isoform X1 [K04456; EC 2.7.11.1]
- PPM1A (112976886): protein phosphatase 1A [K04457; EC 3.1.3.16]
- PTPRR (112964101): receptor-type tyrosine-protein phosphatase R [K04458; EC 3.1.3.48]
- PTPN5 (112972421): tyrosine-protein phosphatase non-receptor type 5 [K18018; EC 3.1.3.48]
- PTPN7 (112965094): tyrosine-protein phosphatase non-receptor type 7 isoform X1 [K18019; EC 3.1.3.48]
- DUSP1 (112964735): dual specificity protein phosphatase 1 [K21278; EC 3.1.3.16, 3.1.3.48]
- DUSP16 (112976280): dual specificity protein phosphatase 16 [K04459; EC 3.1.3.16, 3.1.3.48]
- DUSP8 (112971233): dual specificity protein phosphatase 8 isoform X1 [K04459; EC 3.1.3.16, 3.1.3.48]
- DUSP5 (112967899): dual specificity protein phosphatase 5 [K04459; EC 3.1.3.16, 3.1.3.48]
- DUSP4 (112973802): dual specificity protein phosphatase 4 [K04459; EC 3.1.3.16, 3.1.3.48]
- DUSP7 (112968829): dual specificity protein phosphatase 7 [K04459; EC 3.1.3.16, 3.1.3.48]
- DUSP6 (112962370): dual specificity protein phosphatase 6 isoform X1 [K21946; EC 3.1.3.16, 3.1.3.48]
- DUSP10 (112966455): dual specificity protein phosphatase 10 [K20216; EC 3.1.3.16, 3.1.3.48]
- DUSP3 (112968738): dual specificity protein phosphatase 3 [K17614; EC 3.1.3.16, 3.1.3.48]
- 112965143: serine/threonine-protein phosphatase 5-like [K04460; EC 3.1.3.16]
- 112971144: heat shock 70 kDa protein-like [K03283]
- HSPA8 (112968915): heat shock cognate 71 kDa protein [K03283]
- MECOM (112963835): MDS1 and EVI1 complex locus protein isoform X1 [K04462; EC 2.1.1.367]
- MAP2K5 (112969945): dual specificity mitogen-activated protein kinase kinase 5 isoform X1 [K04463; EC 2.7.12.2]
- MAPK7 (112966431): mitogen-activated protein kinase 7 [K04464; EC 2.7.11.24]
- NR4A1 (112975224): nuclear receptor subfamily 4 group A member 1 [K04465]
- MAP3K14 (112971103): mitogen-activated protein kinase kinase kinase 14 isoform X1 [K04466; EC 2.7.11.25]
- 112977217: inhibitor of nuclear factor kappa-B kinase subunit alpha-like [K04467; EC 2.7.11.10]
- CHUK (112962239): inhibitor of nuclear factor kappa-B kinase subunit alpha isoform X1 [K04467; EC 2.7.11.10]
- IKBKB (112974186): inhibitor of nuclear factor kappa-B kinase subunit beta [K07209; EC 2.7.11.10]
- NLK (112968208): serine/threonine-protein kinase NLK isoform X1 [K04468; EC 2.7.11.24]
- NFKB1 (112972215): nuclear factor NF-kappa-B p105 subunit isoform X1 [K02580]
- NFKB2 (112967520): nuclear factor NF-kappa-B p100 subunit [K04469]
- RELB (112960941): transcription factor RelB [K09253]
